Organism: Brassica oleracea var. capitata
Source: Boleracea_capitataCyc enzyme list, placed on PMN pathways by enzyme name (computationally predicted pathway/genome database)

Steps:
1. (S)-(+)-allantoin [out] + H+ [out] => (S)-(+)-allantoin [in] + H+ [in] (location: inner membrane (sensu Gram-negative Bacteria))
   no enzyme is linked to this step in the database
2. (S)-(+)-allantoin + H2O => H+ + allantoate (EC 3.5.2.5)
   enzyme: allantoinase, encoded by Bol029581, Bol032659, Bol032656, Bol031168
3. 2 H+ + allantoate + H2O => (S)-ureidoglycine + ammonium + CO2 (EC 3.5.3.9)
   enzyme: allantoate amidohydrolase, encoded by Bol024346
4. (S)-ureidoglycine + H2O => (S)-ureidoglycolate + ammonium (EC 3.5.3.26)
   enzyme: (S)-ureidoglycine aminohydrolase, encoded by Bol037149
5. 2 H+ + H2O + (S)-ureidoglycolate => 2 ammonium + CO2 + glyoxylate (EC 3.5.1.116)
   enzyme: ureidoglycolate amidohydrolase, encoded by Bol024203, Bol027109

Genes (8): Bol029581, Bol032659, Bol032656, Bol031168, Bol024346, Bol037149, Bol024203, Bol027109

Pathway name: allantoin degradation to glyoxylate II

Identifier: PWY-5692
Pathway class: Allantoin Degradation
Sub-pathways: allantoin degradation to ureidoglycolate II (ammonia producing)
Evidence in the reference record: experimental
References: PMID 10860551

Summary (from the reference record of this pathway):
As part of the allantoin degradation pathway, allantoate can be converted to S-ureidoglycolate in two routes. In one route (EC 3.5.3.4) the nitrogen is liberated as urea and in the other (EC 3.5.3.9) it is liberated as ammonia (the later route is performed in two steps, via the intermediate a (-)-ureidoglycine). In addition, there are two possible routes from S-ureidoglycolate to glyoxylate: In one route (EC 4.3.2.3) nitrogen is liberated as urea, and the other (EC 3.5.3.19) it is liberated as ammonia. There has been an ongoing debate which of these routes is used by the soy bean plant Glycine max. Early reports found that different cultivars were utilizing different routes [PMID 16664492, 16664133, 16665292, 16666035, 10944160]. Specifically, [PMID 16666035] reported that this plant is the first organism in which the whole pathway proceeds without production of urea, and this pathway is described here. It should be noted that a later study questioned this statement, suggesting that the previous investigations may have been misled by side effects of the enzyme inhibitor used. That study proposed that both cultivars are utilizing the same degradation pathway, in which the route from allantoate to S-ureidoglycolate involves the production of ammonia, while the conversion of S-ureidoglycolate to glyoxylate was carried out by EC 4.3.2.3, resulting in production of urea [PMID 15020640] (see allantoin degradation to glyoxylate III).
